Organism: Callithrix jacchus

Ligands in cell-cell communication lists:
1. EFNA4: listed by ConnectomeDB2025; inferred from the human pair; PMID 22568954
2. EFNB2: listed by ConnectomeDB2025; inferred from the human pair; PMID 12051776, 16357318, 22568954, 24348920, 7534404, 9718367
3. EFNB3: listed by ConnectomeDB2025; inferred from the human pair; PMID 22568954, 8755474
4. EPO: listed by ConnectomeDB2025; inferred from the human pair; PMID 26481148

Receptor: EPHB4